Organism: Pseudohaemophilus paraphrohaemolyticus. Proteins placed by automatic annotation (unreviewed entries).

Sub-pathway: pyridoxal 5'-phosphate from pyridoxal
Step 1 of 1: pyridoxal kinase (EC 2.7.1.35). Genes: pdxY (DPV92_01090, A0A369ZUI8)
  pyridoxal + ATP = pyridoxal 5'-phosphate + ADP + H(+) [RHEA:10224]

Pathway: pyridoxal 5'-phosphate salvage (cofactor metabolism) in Pseudohaemophilus paraphrohaemolyticus.
